Streptomycin biosynthesis - Actinoallomurus sp. NBC_01490
KEGG pathway actq00521
Organism: Actinoallomurus sp. NBC_01490 (Prokaryotes > Bacteria > Actinomycetota > Actinoallomurus)
Derived from the reference map by orthology, which does not show that the pathway is active here.
Class: Metabolism > Biosynthesis of other secondary metabolites

Streptomycin is an aminocyclitol-aminoglycoside antibiotic produced by Streptomyces griseus. Streptomycin consists of aminocyclitol (streptidine), 6-deoxyhexose (streptose), and N-methyl-L-glucosamine moieties, which are formed by independent biosynthetic pathways. All of the moieties are derived from D-glucose. The streptidine moiety is synthesized via myo-inositol, which is then oxidized at C-1 and transaminated to give scyllo-inosamine. After phosphorylation, the compound is transamidinated by arginine. The same procedure is repeated at the C-3 position. The streptose moiety is made from D-glucose via a dTDP-glucose pathway. The exact biosynthetic route for the N-methyl-L-glucosamine moiety is unknown, though the biosynthetic gene cluster have been proposed.

dTDP-L-Rha biosynthesis, Glc-1P => dTDP-L-Rha (module M00793, partly present)
Step 1: D-Glucose 1-phosphate => dTDP-glucose. dTTP + D-Glucose 1-phosphate <=> Diphosphate + dTDP-glucose (R02328, EC 2.7.7.24). Catalysed by glucose-1-phosphate thymidylyltransferase: rfbA (OG417_42880).
Step 2: dTDP-glucose => dTDP-4-oxo-6-deoxy-D-glucose. dTDP-glucose <=> dTDP-4-oxo-6-deoxy-D-glucose + H2O (R06513, EC 4.2.1.46). Catalysed by dTDP-glucose 4,6-dehydratase: OG417_11965, OG417_12040, rfbB (OG417_42900).
Step 3: dTDP-4-oxo-6-deoxy-D-glucose => dTDP-4-dehydro-beta-L-rhamnose. Reaction R06514. No gene is listed for this step.
Step 4: dTDP-4-dehydro-beta-L-rhamnose => dTDP-L-rhamnose. Reaction R02777. No gene is listed for this step.

Further reactions
  D-Glucose 6-phosphate <=> 1D-myo-Inositol 3-phosphate (R07324, EC 5.5.1.4). Catalysed by myo-inositol-1-phosphate synthase: OG417_01785, OG417_32555.
  1D-myo-Inositol 3-phosphate => myo-Inositol. 1D-myo-Inositol 3-phosphate + H2O <=> myo-Inositol + Orthophosphate (R01187, EC 3.1.3.25). Catalysed by myo-inositol-1(or 4)-monophosphatase: OG417_02225, OG417_29600, OG417_39140.
  myo-Inositol => 2,4,6/3,5-Pentahydroxycyclohexanone. myo-Inositol + NAD+ <=> 2,4,6/3,5-Pentahydroxycyclohexanone + NADH + H+ (R01183, EC 1.1.1.18). Catalysed by myo-inositol 2-dehydrogenase / D-chiro-inositol 1-dehydrogenase: OG417_37340.
  D-Glucose => D-Glucose 6-phosphate. ATP + D-Glucose <=> ADP + D-Glucose 6-phosphate (R00299, EC 2.7.1.2). Catalysed by glucokinase: OG417_13500, OG417_14205, OG417_19625, OG417_35490, OG417_35995, OG417_43685.
